One subsystem of EMBL GEMs Gorillibacterium massiliense G5, a genome-scale metabolic model of Gorillibacterium massiliense G5: 3 reactions and 1 gene.
The model file names no subsystems; reactions are grouped by the subsystem or pathway that their identifiers have in BiGG, VMH, KEGG or MetaCyc, so a group may be only a fragment of its pathway.

- H2O + NAD+ + 2-Hydroxy-5-carboxymethylmuconate-Semialdehyde -> 2 H+ + NADH + 5-Carboxymethyl-2-hydroxymuconate in the cytosol. 4 carboxy 2 hydroxymuconate 6 semialdehyde dehydrogenase (EC 1.2.1.60), no gene assigned.
- 5-Carboxymethyl-2-hydroxymuconate -> 5-Carboxy-2-oxohept-3-enedioate in the cytosol. 5 carboxymethyl 2 hydroxymuconate delta isomerase (EC 5.3.3.10), no gene assigned.
- 2-Hydroxyhepta-2-4-dienedioate <-> 2-Oxohept-3-ene-1,7-dioate in the cytosol. 2-hydroxyhepta-2,4-diene-1,7-dioate isomerase, encoded by WP_040951659.1.

Subsystem: Tyrosine metabolism